Entner-Doudoroff pathway in Flavobacterium johnsoniae UW101 ATCC 17061

Genome GCF_000016645.1 (Bacteroidota); 1 of 1 orthologous groups present.

- Eda, 2-keto-3-deoxy-6-phosphogluconate aldolase (COG0800; EC 4.1.2.14): FJOH_RS03515 (WP_012022759.1, 215 aa), FJOH_RS22030 (WP_012026234.1, 222 aa)
